A KEGG organism pathway
Organism: Beutenbergia cavernae (Prokaryotes > Bacteria > Actinomycetota > Beutenbergia)
Derived from the reference map by orthology, which does not show that the pathway is active here.

Reactions:
L-Tyrosine <=> 3-(4-Hydroxyphenyl)pyruvate. L-Tyrosine + 2-Oxoglutarate <=> 3-(4-Hydroxyphenyl)pyruvate + L-Glutamate (R00734, EC 2.6.1.1, 2.6.1.9). Catalysed by aspartate aminotransferase: Bcav_3164; histidinol-phosphate aminotransferase: Bcav_3969, Bcav_2393.
Prephenate => 3-(4-Hydroxyphenyl)pyruvate. Prephenate + NAD+ <=> 3-(4-Hydroxyphenyl)pyruvate + CO2 + NADH + H+ (R01728, EC 1.3.1.12). Catalysed by prephenate dehydrogenase: Bcav_2151.

Compounds on the reference map, across all species:
L-Tyrosine; L-Proline; Prephenate; 3-(4-Hydroxyphenyl)pyruvate; Coumermycin A1; Novobiocin; Clorobiocin; 3-Dimethylallyl-4-hydroxyphenylpyruvate; 3-Dimethylallyl-4-hydroxymandelic acid; 3-Dimethylallyl-4-hydroxybenzoate; 3-Dimethylallyl-4-hydroxybenzaldehyde; 3-Dimethylallyl-beta-hydroxy-L-tyrosyl-[pcp]; L-Tyrosyl-[pcp]; beta-Hydroxy-L-tyrosyl-[pcp]; beta-Keto-L-tyrosyl-[pcp]; 2-Hydroxy-beta-keto-L-tyrosyl-[pcp]; 3-Amino-4,7-dihydroxycoumarin; 3-Amino-4,7-dihydroxy-8-chlorocoumarin; L-Prolyl-[pcp]; Chlorobiocic acid; Novclobiocin 105; Novclobiocin 104; Novobiocic acid; Demethyldecarbamoylnovobiocin; Decarbamoylnovobiocin; 3-Methylpyrrole-2,4-dicarboxylic acid; Coumermic acid; Coumermycin D; dTDP-5-dimethyl-L-lyxose; Pyrrole-2-carbonyl-[pcp]; 8-Demethylnovobiocic acid; 5-[[(4,7-Dihydroxy-2-oxo-2H-1-benzopyran-3-yl)amino]carbonyl]-4-methyl-1H-pyrrole-3-carboxylate

This pathway is Novobiocin biosynthesis - Beutenbergia cavernae.
KEGG pathway bcv00401
Class: Metabolism > Biosynthesis of other secondary metabolites

Related pathways:
Arginine and proline metabolism; Phenylalanine, tyrosine and tryptophan biosynthesis; Polyketide sugar unit biosynthesis
